7,8-dihydroneopterin triphosphate biosynthesis in Extensimonas vulgaris

Class: Cofactor biosynthesis. Proteins placed by automatic annotation (unreviewed entries).

Sub-pathway: 7,8-dihydroneopterin triphosphate from GTP
Step 1 of 1: GTP cyclohydrolase I (EC 3.5.4.16). Genes: DFR45_101189 (A0A369AR34)
  GTP + H2O = 7,8-dihydroneopterin 3'-triphosphate + formate + H(+) [RHEA:17473]
